MapMan bin: Protein biosynthesis > translation elongation > eEF2 mRNA-translocation factor activity > regulatory eEF2 diphthamide-modification
Species: Glycine max
Database: MapMan bin assignment (PLAZA 5.0)
Identifier: 17.5.2.2
Parent bin: Protein biosynthesis > translation elongation > eEF2 mRNA-translocation factor activity
Child terms with annotated genes: Protein biosynthesis > translation elongation > eEF2 mRNA-translocation factor activity > regulatory eEF2 diphthamide-modification > diphthamide biosynthesis protein (DPH1) (2); Protein biosynthesis > translation elongation > eEF2 mRNA-translocation factor activity > regulatory eEF2 diphthamide-modification > diphthamide biosynthesis protein (DPH2) (3); Protein biosynthesis > translation elongation > eEF2 mRNA-translocation factor activity > regulatory eEF2 diphthamide-modification > diphthamide biosynthesis chaperone (DPH3) (6); Protein biosynthesis > translation elongation > eEF2 mRNA-translocation factor activity > regulatory eEF2 diphthamide-modification > diphthamide biosynthesis co-chaperone (DPH4) (1); Protein biosynthesis > translation elongation > eEF2 mRNA-translocation factor activity > regulatory eEF2 diphthamide-modification > diphthine methyl ester synthase (DPH5) (2); Protein biosynthesis > translation elongation > eEF2 mRNA-translocation factor activity > regulatory eEF2 diphthamide-modification > diphthamide synthetase (DPH6) (1); Protein biosynthesis > translation elongation > eEF2 mRNA-translocation factor activity > regulatory eEF2 diphthamide-modification > diphthine amidation accessory protein (DPH7) (3)

Protein biosynthesis > translation elongation > eEF2 mRNA-translocation factor activity > regulatory eEF2 diphthamide-modification > diphthamide biosynthesis protein (DPH1) (2):
LOC100818417, LOC100797181

Protein biosynthesis > translation elongation > eEF2 mRNA-translocation factor activity > regulatory eEF2 diphthamide-modification > diphthamide biosynthesis protein (DPH2) (3):
- Glyma.13G365133
- LOC100808845 (2-(3-amino-3-carboxypropyl)histidine synthase subunit 2)
- Glyma.13G365067

Protein biosynthesis > translation elongation > eEF2 mRNA-translocation factor activity > regulatory eEF2 diphthamide-modification > diphthamide biosynthesis chaperone (DPH3) (6):
- LOC100795287 (uncharacterized LOC100795287)
- LOC100816612 (uncharacterized LOC100816612)
- LOC100813820 (uncharacterized LOC100813820)
- LOC100814491 (uncharacterized LOC100814491)
- LOC100818051 (uncharacterized LOC100818051)
- LOC100807300 (uncharacterized LOC100807300)

Protein biosynthesis > translation elongation > eEF2 mRNA-translocation factor activity > regulatory eEF2 diphthamide-modification > diphthamide biosynthesis co-chaperone (DPH4) (1):
- LOC100814856 (DPH4 homolog)

Protein biosynthesis > translation elongation > eEF2 mRNA-translocation factor activity > regulatory eEF2 diphthamide-modification > diphthine methyl ester synthase (DPH5) (2):
- LOC100787586 (probable diphthine methyl ester synthase)
- LOC100784092 (probable diphthine methyl ester synthase)

Protein biosynthesis > translation elongation > eEF2 mRNA-translocation factor activity > regulatory eEF2 diphthamide-modification > diphthamide synthetase (DPH6) (1):
LOC100807009

Protein biosynthesis > translation elongation > eEF2 mRNA-translocation factor activity > regulatory eEF2 diphthamide-modification > diphthine amidation accessory protein (DPH7) (3):
- LOC100803883 (diphthine methyltransferase homolog)
- LOC100811574 (diphthine methyltransferase homolog)
- LOC100787828 (diphthine methyltransferase homolog)
